# Protein homeostasis > protein quality control > ribosome-associated chaperone activities

Organism: Citrus clementina
Source: MapMan bin assignment (PLAZA 5.0)

Protein homeostasis > protein quality control > ribosome-associated chaperone activities > NAC chaperone heterodimer (4):
LOC18039790, LOC18042661, LOC18045905, LOC18049349

Protein homeostasis > protein quality control > ribosome-associated chaperone activities > co-chaperone (Jjj1) (1):
- LOC18049035 (DNAJ protein JJJ1 homolog)

Protein homeostasis > protein quality control > ribosome-associated chaperone activities > co-chaperone (ZRF) (1):
LOC18039013

Identifier: 19.1.2
Parent bin: Protein homeostasis > protein quality control
Child terms with annotated genes: Protein homeostasis > protein quality control > ribosome-associated chaperone activities > NAC chaperone heterodimer (4); Protein homeostasis > protein quality control > ribosome-associated chaperone activities > co-chaperone (Jjj1) (1); Protein homeostasis > protein quality control > ribosome-associated chaperone activities > co-chaperone (ZRF) (1)
